Organism: Mycolicibacterium wolinskyi. Proteins placed by automatic annotation (unreviewed entries).

Sub-pathway: succinyl-CoA from propanoyl-CoA
Step 3 of 3: methylmalonyl-CoA mutase (EC 5.4.99.2). Genes: AFM11_06580 (A0A132PST7)
  (R)-methylmalonyl-CoA = succinyl-CoA [RHEA:22888]

Pathway: propanoyl-CoA degradation (metabolic intermediate metabolism) in Mycolicibacterium wolinskyi.
